One subsystem of phaeogem Undaria pinnatifida, a genome-scale metabolic model of Undaria pinnatifida: 3 reactions and 13 genes.

1. D-Glucose-6-phosphate:NADP+ 1-oxoreductase
   D-glucopyranose 6-phosphate + NADP+ => H+ + 6-phospho D-glucono-1,5-lactone + NADPH  (cytosol)
   Genes: (UNPIN0193CG0170) or (UNPIN0012CG0270)

2. 6-Phospho-D-glucono-1,5-lactone lactonohydrolase
   6-phospho D-glucono-1,5-lactone + H2O => H+ + D-gluconate 6-phosphate  (cytosol)
   Genes: (UNPIN0520CG0100 and UNPIN0078CG0480) or (UNPIN0846CG0030)

3. 6-Phospho-D-gluconate:NADP+ 2-oxidoreductase (decarboxylating)
   D-gluconate 6-phosphate + NADP+ => D-ribulose 5-phosphate + CO2 + NADPH  (cytosol)
   Genes: (UNPIN0218CG0070) or (UNPIN0511CG0110) or (UNPIN0085CG0060) or (UNPIN0085CG0110) or (UNPIN0059CG0390) or (UNPIN1017CG0050) or (UNPIN2839CG0010 and UNPIN0278CG0040)

Genes: UNPIN0520CG0100, UNPIN0078CG0480, UNPIN0846CG0030, UNPIN0193CG0170, UNPIN0012CG0270, UNPIN0218CG0070, UNPIN0511CG0110, UNPIN0085CG0060, UNPIN0085CG0110, UNPIN0059CG0390, UNPIN1017CG0050, UNPIN2839CG0010, UNPIN0278CG0040

Subsystem: pentose phosphate pathway (oxidative branch) I